MapMan bin: External stimuli response > virus > tobamovirus multiplication > replication host factor (TOM2B)
Species: Aegilops tauschii
Database: MapMan bin assignment (PLAZA 5.0)
Identifier: 26.11.2.3
Parent bin: External stimuli response > virus > tobamovirus multiplication

Genes assigned to this bin (1):
- AET1Gv20538600
